Degradation of flavonoids - Rhodococcus erythropolis CCM2595
KEGG pathway rey00946
Organism: Rhodococcus erythropolis CCM2595 (Prokaryotes > Bacteria > Actinomycetota > Rhodococcus)
Derived from the reference map by orthology, which does not show that the pathway is active here.
Class: Metabolism > Biosynthesis of other secondary metabolites

Flavonoids are polyphenolic compounds with the C6-C3-C6 skeleton structure. Natural flavonoids, including their O-glycoside and C-glycoside forms, are synthesized as plant secondary metabolites and thus ubiquitously found in foods of plant origin. Because of the potential health benefits of dietary flavonoids, there has been much interest in characterizing the involvement of gut microbiome and identifying key metabolites and their interactions. For example, equol metabolized from soy products is known to have estrogenic activity.

Reactions
- Daidzin => Daidzein. Daidzin + H2O <=> Daidzein + beta-D-Glucose (R13051, EC 3.2.1.21). Catalysed by beta-glucosidase: O5Y_17595; beta-glucosidase: O5Y_13185, O5Y_15770.
- Genistin => Genistein. Genistin + H2O <=> Genistein + beta-D-Glucose (R13052, EC 3.2.1.21). Catalysed by beta-glucosidase: O5Y_17595; beta-glucosidase: O5Y_13185, O5Y_15770.
- Isoquercitrin => Quercetin. Isoquercitrin + H2O <=> Quercetin + beta-D-Glucose (R13065, EC 3.2.1.21). Catalysed by beta-glucosidase: O5Y_17595; beta-glucosidase: O5Y_13185, O5Y_15770.
- Naringenin 7-O-beta-D-glucoside => Naringenin. Naringenin 7-O-beta-D-glucoside + H2O <=> Naringenin + beta-D-Glucose (R13081, EC 3.2.1.21). Catalysed by beta-glucosidase: O5Y_17595; beta-glucosidase: O5Y_13185, O5Y_15770.
